Fusobacterium watanabei isolate CCUG74246T
==========================================

Carbohydrate-active enzymes of this genome, by CAZy family (locus or protein name [GenBank protein]).
Taxonomy ID: 2686067
Lineage: cellular organisms; Bacteria; Fusobacteriati; Fusobacteriota; Fusobacteriia; Fusobacteriales; Fusobacteriaceae; Fusobacterium
Glycoside Hydrolases (GH) in 5 proteins; GlycosylTransferases (GT) in 25 proteins; Carbohydrate Esterases (CE) in 3 proteins; Carbohydrate-Binding Modules (CBM) in 3 proteins

GH73
  CCUG74246_01010 [CAM2393624.1]
GH77
  CCUG74246_07225 (MalQ) [CAM2394813.1]
GH191
  CCUG74246_05140 [CAM2394400.1]
GT2
  CCUG74246_08250 [CAM2395018.1]
  CCUG74246_01495 [CAM2393721.1]
  CCUG74246_01420 [CAM2393706.1]
  CCUG74246_08655 (WcaA) [CAM2395098.1]
  CCUG74246_00810 (BcsA) [CAM2393584.1]
GT4
  CCUG74246_04835 [CAM2394340.1]
  CCUG74246_01485 [CAM2393719.1]
  CCUG74246_05155 (PelF) (fragment) [CAM2394403.1]
  CCUG74246_01885 [CAM2393793.1]
GT4+CE4
  CCUG74246_05115 [CAM2394395.1]
GT5
  CCUG74246_07200 (GlgA) [CAM2394808.1]
GT9
  CCUG74246_08260 (WaaF) [CAM2395020.1]
  CCUG74246_08270 (RfaQ) [CAM2395022.1]
  CCUG74246_08255 (RfaF) [CAM2395019.1]
  CCUG74246_04825 [CAM2394338.1]
  CCUG74246_07815 [CAM2394931.1]
GT19
  CCUG74246_06005 (LpxB) [CAM2394569.1]
GT28
  CCUG74246_03915 (MurG) [CAM2394156.1]
GT30
  CCUG74246_01100 (TrmB) [CAM2393642.1]
GT35
  CCUG74246_07220 (GlgP) [CAM2394812.1]
GT51
  CCUG74246_08175 (MrcB) [CAM2395003.1]
  CCUG74246_05930 (PbpC) [CAM2394555.1]
GT104
  CCUG74246_06580 (EarP) [CAM2394684.1]
GT119
  CCUG74246_07960 (RodA) [CAM2394960.1]
  CCUG74246_02570 (RodA) [CAM2393926.1]
CE9
  CCUG74246_08435 (NagA) [CAM2395054.1]
CE11
  CCUG74246_05985 (LpxC) [CAM2394565.1]
CBM48+GH13
  CCUG74246_06965 [CAM2394761.1]
  CCUG74246_07215 (GlgB) [CAM2394811.1]
CBM50+CBM50
  CCUG74246_08955 (NlpD) [CAM2395158.1]